# DNA replication - Cervus canadensis (wapiti)
KEGG pathway ccad03030
Organism: Cervus canadensis (wapiti) (Eukaryotes > Animals > Mammals > Artiodactyla)
The steps and any description are KEGG's general ones. This genome's genes are matched to them by orthology.
Class: Genetic Information Processing > Replication and repair

Genes
- SSBP1 (122438733): single-stranded DNA-binding protein, mitochondrial [K03111]
- RNASEH1 (122431973): ribonuclease H1 isoform X1 [K03469; EC 3.1.26.4]
- RPA1 (122447615): replication protein A 70 kDa DNA-binding subunit [K07466]
- PCNA (122448831): proliferating cell nuclear antigen [K04802]
- DNA2 (122446509): DNA replication ATP-dependent helicase/nuclease DNA2 [K10742; EC 5.6.2.3, 3.1.-.-]
- FEN1 (122431167): flap endonuclease 1 [K04799; EC 3.1.-.-]
- LIG1 (122420727): DNA ligase 1 isoform X1 [K10747; EC 6.5.1.1, 6.5.1.6, 6.5.1.7]
- POLA1 (122434477): DNA polymerase alpha catalytic subunit isoform X1 [K02320; EC 2.7.7.7]
- POLA2 (122431108): DNA polymerase alpha subunit B [K02321]
- PRIM1 (122427506): DNA primase small subunit isoform X1 [K02684; EC 2.7.7.102]
- PRIM2 (122429773): DNA primase large subunit isoform X1 [K02685]
- POLD1 (122420888): DNA polymerase delta catalytic subunit [K02327; EC 2.7.7.7]
- POLD2 (122438534): DNA polymerase delta subunit 2 [K02328]
- POLD3 (122449823): DNA polymerase delta subunit 3 isoform X1 [K03504]
- POLD4 (122431281): DNA polymerase delta subunit 4 [K03505]
- POLE (122453981): DNA polymerase epsilon catalytic subunit A isoform X1 [K02324; EC 2.7.7.7]
- POLE2 (122443452): DNA polymerase epsilon subunit 2 isoform X1 [K02325; EC 2.7.7.7]
- POLE3 (122431889): DNA polymerase epsilon subunit 3 [K02326; EC 2.7.7.7]
- 122433475: DNA polymerase epsilon subunit 3-like [K02326; EC 2.7.7.7]
- POLE4 (122441463): DNA polymerase epsilon subunit 4 [K03506; EC 2.7.7.7]
- 122433677: DNA polymerase epsilon subunit 4-like [K03506; EC 2.7.7.7]
- MCM2 (122424631): DNA replication licensing factor MCM2 [K02540; EC 5.6.2.3]
- MCM3 (122429651): DNA replication licensing factor MCM3 isoform X1 [K02541; EC 5.6.2.3]
- MCM4 (122450837): DNA replication licensing factor MCM4 [K02212; EC 5.6.2.3]
- MCM5 (122423764): DNA replication licensing factor MCM5 [K02209; EC 5.6.2.3]
- MCM6 (122454021): DNA replication licensing factor MCM6 [K02542; EC 5.6.2.3]
- MCM7 (122432807): DNA replication licensing factor MCM7 isoform X1 [K02210; EC 5.6.2.3]
- RPA2 (122426645): replication protein A 32 kDa subunit isoform X1 [K10739]
- RPA4 (122434422): LOW QUALITY PROTEIN: replication protein A 30 kDa subunit [K10741]
- RPA3 (122438133): replication protein A 14 kDa subunit [K10740]
- RFC1 (122422007): replication factor C subunit 1 [K10754]
- 122450891: LOW QUALITY PROTEIN: replication factor C subunit 1-like [K10754]
- RFC2 (122433162): replication factor C subunit 2 isoform X1 [K10755]
- RFC4 (122444817): replication factor C subunit 4 [K10755]
- RFC3 (122447461): replication factor C subunit 3 [K10756]
- RFC5 (122423267): replication factor C subunit 5 [K10756]
- RNASEH2A (122440504): ribonuclease H2 subunit A [K10743; EC 3.1.26.4]
- RNASEH2B (122447225): ribonuclease H2 subunit B isoform X1 [K10744]
- RNASEH2C (122431072): ribonuclease H2 subunit C isoform X1 [K10745]
